KBase model GCF_000993805.1: Transport, Inner Membrane
Organism: Infirmifilum uzonense
29 reactions and 29 genes.
The model file names no subsystems; reactions are grouped by the subsystem or pathway that their identifiers have in BiGG, VMH, KEGG or MetaCyc, so a group may be only a fragment of its pathway.

- H2O [cytosol] + ATP [cytosol] + Cbl [extracellular space] => ADP [cytosol] + Phosphate [cytosol] + H+ [cytosol] + Cbl [cytosol]. Cob(1)alamin transport via ABC system (EC 3.6.3.33), encoded by MA03_RS02530.
- Phosphoenolpyruvate [cytosol] + GLUM [extracellular space] <=> Pyruvate [cytosol] + D-Glucosamine phosphate [cytosol]. D-glucosamine transport via PEP:Pyr PTS, encoded by MA03_RS04290 and ptsP.
- Phosphoenolpyruvate [cytosol] + D-Fructose [extracellular space] <=> Pyruvate [cytosol] + D-fructose-1-phosphate [cytosol]. D-fructose transport via PEP:Pyr PTS, encoded by MA03_RS04290 and ptsP.
- Phosphoenolpyruvate [cytosol] + D-Mannitol [extracellular space] <=> Pyruvate [cytosol] + D-mannitol-1-phosphate [cytosol]. mannitol transport via PEP:Pyr PTS, encoded by MA03_RS04290 and ptsP.
- Phosphoenolpyruvate [cytosol] + Maltose [extracellular space] <=> Pyruvate [cytosol] + maltose-6-phosphate [cytosol]. maltose transport via PEP:Pyr PTS, encoded by MA03_RS04290 and ptsP.
- Phosphoenolpyruvate [cytosol] + Sucrose [extracellular space] <=> Pyruvate [cytosol] + 6-Phosphosucrose [cytosol]. sucrose transport via PEP:Pyr PTS, encoded by MA03_RS04290 and ptsP.
- Phosphoenolpyruvate [cytosol] + Dulcose [extracellular space] <=> Pyruvate [cytosol] + Galactitol 1-phosphate [cytosol]. Galactitol transport via PEP:Pyr PTS, encoded by MA03_RS04290 and ptsP.
- Phosphoenolpyruvate [cytosol] + N-Acetyl-D-glucosamine [extracellular space] <=> Pyruvate [cytosol] + N-Acetyl-D-glucosamine 6-phosphate [cytosol]. N-Acetyl-D-glucosamine transport via PEP:Pyr PTS, encoded by MA03_RS04290 and ptsP.
- Phosphoenolpyruvate [cytosol] + Ursin [extracellular space] <=> Pyruvate [cytosol] + Arbutin-6P [cytosol]. arbutin transport via PEP:Pyr PTS, encoded by MA03_RS04290 and ptsP.
- Phosphoenolpyruvate [cytosol] + Sorbitol [extracellular space] <=> Pyruvate [cytosol] + Sorbitol 6-phosphate [cytosol]. D-sorbitol transport via PEP:Pyr PTS, encoded by MA03_RS04290 and ptsP.
- Phosphoenolpyruvate [cytosol] + D-Mannose [extracellular space] <=> Pyruvate [cytosol] + D-mannose-6-phosphate [cytosol]. D-mannose transport via PEP:Pyr PTS, encoded by MA03_RS04245 or (MA03_RS04290 and ptsP).
- D-Glucose [extracellular space] + Phosphoenolpyruvate [cytosol] <=> Pyruvate [cytosol] + D-glucose-6-phosphate [cytosol]. D-glucose transport via PEP:Pyr PTS, encoded by MA03_RS04290 and ptsP.
- Phosphoenolpyruvate [cytosol] + TRHL [extracellular space] <=> Pyruvate [cytosol] + Trehalose 6-phosphate [cytosol]. trehalose transport via PEP:Pyr PTS, encoded by MA03_RS04290 and ptsP.
- H2O [cytosol] + ATP [cytosol] + Glycerol-3-phosphate [extracellular space] => ADP [cytosol] + Phosphate [cytosol] + H+ [cytosol] + Glycerol-3-phosphate [cytosol]. ATP phosphohydrolase (glycerol-3-phosphate-importing) (EC 3.6.3.20, 7.6.2.j), encoded by MA03_RS03865.
- H2O [cytosol] + ATP [cytosol] + L-Leucine [extracellular space] => ADP [cytosol] + Phosphate [cytosol] + H+ [cytosol] + L-Leucine [cytosol]. nonpolar-amino-acid-transporting ATPase (EC 3.6.3.22), encoded by (MA03_RS03530 and MA03_RS03080) or MA03_RS06620 or (MA03_RS03540 and MA03_RS06600) or (MA03_RS03535 and MA03_RS06615) or (MA03_RS03545 and MA03_RS06605) or MA03_RS03550.
- H2O [cytosol] + ATP [cytosol] + Spermidine [extracellular space] => ADP [cytosol] + Phosphate [cytosol] + H+ [cytosol] + Spermidine [cytosol]. spermidine transport via ABC system (EC 3.6.3.31), encoded by MA03_RS05110 and MA03_RS05105 and MA03_RS05100 and MA03_RS02375 and MA03_RS01915.
- H2O [cytosol] + ATP [cytosol] + Putrescine [extracellular space] => ADP [cytosol] + Phosphate [cytosol] + H+ [cytosol] + Putrescine [cytosol]. putrescine transport via ABC system (EC 3.6.3.31), encoded by MA03_RS05105 and MA03_RS05110 and MA03_RS05100 and MA03_RS02375 and MA03_RS01915.
- H+ [extracellular space] + Glucuronate [extracellular space] <=> H+ [cytosol] + Glucuronate [cytosol]. D-glucuronate transport via proton symport, reversible (EC 2.A.1.14.-), encoded by MA03_RS04205.
- H2O [cytosol] + ATP [cytosol] + L-Arabinose [extracellular space] => ADP [cytosol] + Phosphate [cytosol] + H+ [cytosol] + L-Arabinose [cytosol]. L-arabinose transport via ABC system, encoded by MA03_RS02560 and MA03_RS03855.
- H2O [cytosol] + ATP [cytosol] + Amylotriose [extracellular space] => ADP [cytosol] + Phosphate [cytosol] + H+ [cytosol] + Amylotriose [cytosol]. ATP phosphohydrolase (disaccharide-importing) (EC 3.6.3.18), encoded by MA03_RS03855 and MA03_RS02560 and MA03_RS06270 and MA03_RS06275 and MA03_RS02575.
- H+ [extracellular space] + D-Galacturonate [extracellular space] <=> H+ [cytosol] + D-Galacturonate [cytosol]. D-galacturonate transport via proton symport, reversible (EC 2.A.1.14.-), encoded by MA03_RS04205.
- H2O [cytosol] + ATP [cytosol] + Maltose [extracellular space] => ADP [cytosol] + Phosphate [cytosol] + H+ [cytosol] + Maltose [cytosol]. Maltose-ABC transport (EC 3.6.3.18, 3.6.3.19, 3.A.1.1.-), encoded by (MA03_RS02560 and MA03_RS03855) or (MA03_RS03855 and MA03_RS02560) or (MA03_RS06275 and MA03_RS06270 and MA03_RS02575).
- H2O [cytosol] + ATP [cytosol] + Maltohexaose [extracellular space] => ADP [cytosol] + Phosphate [cytosol] + H+ [cytosol] + Maltohexaose [cytosol]. maltohexaose transport via ABC system, encoded by MA03_RS06270 or (MA03_RS03855 and MA03_RS02560) or (MA03_RS06275 and MA03_RS02575).
- H2O [cytosol] + ATP [cytosol] + L-Isoleucine [extracellular space] => ADP [cytosol] + Phosphate [cytosol] + H+ [cytosol] + L-Isoleucine [cytosol]. nonpolar-amino-acid-transporting ATPase (EC 3.6.3.22), encoded by (MA03_RS03530 and MA03_RS03080) or MA03_RS06620 or (MA03_RS03540 and MA03_RS06600) or (MA03_RS03535 and MA03_RS06615) or (MA03_RS03545 and MA03_RS06605).
- H2O [cytosol] + ATP [cytosol] + L-Glutamine [extracellular space] => ADP [cytosol] + Phosphate [cytosol] + L-Glutamine [cytosol] + H+ [cytosol]. ATP phosphohydrolase (polar-amino-acid-importing) (EC 3.6.3.21, 7.4.2.1), encoded by MA03_RS05070.
- H2O [cytosol] + ATP [cytosol] + L-Valine [extracellular space] => ADP [cytosol] + Phosphate [cytosol] + H+ [cytosol] + L-Valine [cytosol]. nonpolar-amino-acid-transporting ATPase (EC 3.6.3.22), encoded by (MA03_RS03530 and MA03_RS03080) or MA03_RS06620 or (MA03_RS03540 and MA03_RS06600) or (MA03_RS03535 and MA03_RS06615) or (MA03_RS06605 and MA03_RS03545).
- H2O [cytosol] + ATP [cytosol] + Thiamin [extracellular space] => ADP [cytosol] + Phosphate [cytosol] + H+ [cytosol] + Thiamin [cytosol]. thiamine transport via ABC system (EC 7.6.2.p), encoded by MA03_RS05115 or MA03_RS01140.
- H2O [cytosol] + ATP [cytosol] + D-Glucose [extracellular space] => ADP [cytosol] + Phosphate [cytosol] + D-Glucose [cytosol] + H+ [cytosol]. D-Glucose-ABC transport (EC 7.5.2.-), encoded by MA03_RS03855 and MA03_RS02560.
- Mn2+ [extracellular space] + H+ [extracellular space] => Mn2+ [cytosol] + H+ [cytosol]. manganese transport in via proton symport (EC 2.A.55.-.-), no gene assigned.

Genes: MA03_RS02530, MA03_RS04290, ptsP, MA03_RS03865, MA03_RS03530, MA03_RS03080, MA03_RS06620, MA03_RS03540, MA03_RS06600, MA03_RS03535, MA03_RS06615, MA03_RS03545, MA03_RS06605, MA03_RS03550, MA03_RS05110, MA03_RS05105, MA03_RS05100, MA03_RS02375, MA03_RS01915, MA03_RS04205, MA03_RS02560, MA03_RS03855, MA03_RS06270, MA03_RS06275, MA03_RS02575, MA03_RS04245, MA03_RS05070, MA03_RS05115, MA03_RS01140